# Arginine and proline metabolism - Marinobacter nanhaiticus
KEGG pathway mnk00330
Organism: Marinobacter nanhaiticus (Prokaryotes > Bacteria > other Gammaproteobacteria > Marinobacter)
The steps and any description are KEGG's general ones. This genome's genes are matched to them by orthology.
Only part of this genome's gene assignments is listed here.
Class: Metabolism > Amino acid metabolism

## Arginine succinyltransferase pathway, arginine => glutamate (module M00879, complete in this genome)
1. L-Arginine => N2-Succinyl-L-arginine. Succinyl-CoA + L-Arginine <=> CoA + N2-Succinyl-L-arginine (R00832, EC 2.3.1.109). Catalysed by arginine N-succinyltransferase: astA_1 (RE428_39870), aruF (RE428_39880), astA_2 (RE428_43710).
2. N2-Succinyl-L-arginine => N2-Succinyl-L-ornithine. N2-Succinyl-L-arginine + 2 H2O <=> N2-Succinyl-L-ornithine + CO2 + 2 Ammonia (R04189, EC 3.5.3.23). Catalysed by succinylarginine dihydrolase: astB (RE428_39840).
3. N2-Succinyl-L-ornithine => N-Succinyl-L-glutamate 5-semialdehyde. N2-Succinyl-L-ornithine + 2-Oxoglutarate <=> N-Succinyl-L-glutamate 5-semialdehyde + L-Glutamate (R04217, EC 2.6.1.81). Catalysed by succinylornithine aminotransferase: aruC (RE428_39890).
4. N-Succinyl-L-glutamate 5-semialdehyde => N-Succinyl-L-glutamate. N-Succinyl-L-glutamate 5-semialdehyde + NAD+ + H2O <=> N-Succinyl-L-glutamate + NADH + H+ (R05049, EC 1.2.1.71). Catalysed by succinylglutamic semialdehyde dehydrogenase: astD (RE428_39860).
5. N-Succinyl-L-glutamate => L-Glutamate. N-Succinyl-L-glutamate + H2O <=> L-Glutamate + Succinate (R00411, EC 3.5.1.96). Catalysed by succinylglutamate desuccinylase: astE (RE428_39790).

## Proline biosynthesis, glutamate => proline (module M00015, complete in this genome)
1. L-Glutamate => L-Glutamyl 5-phosphate. ATP + L-Glutamate <=> ADP + L-Glutamyl 5-phosphate (R00239, EC 2.7.2.11). Catalysed by glutamate 5-kinase: proB (RE428_09910).
2. L-Glutamyl 5-phosphate => L-Glutamate 5-semialdehyde. Reaction R03313.
3. L-Glutamate 5-semialdehyde <=> (S)-1-Pyrroline-5-carboxylate. L-Glutamate 5-semialdehyde <=> (S)-1-Pyrroline-5-carboxylate + H2O (R03314). Non-enzymatic.
4. (S)-1-Pyrroline-5-carboxylate <=> L-Proline. L-Proline + NADP+ <=> (S)-1-Pyrroline-5-carboxylate + NADPH + H+ (R01251, EC 1.5.1.2). Catalysed by pyrroline-5-carboxylate reductase: proC (RE428_06840).

## Proline degradation, proline => glutamate (module M00970, complete in this genome)
1. L-Proline => (S)-1-Pyrroline-5-carboxylate. L-Proline + Quinone <=> (S)-1-Pyrroline-5-carboxylate + Hydroquinone (R01253, EC 1.5.5.2). Catalysed by RHH-type transcriptional regulator, proline utilization regulon repressor / proline dehydrogenase / delta 1-pyrroline-5-carboxylate dehydrogenase: putA (RE428_11590).
2. (S)-1-Pyrroline-5-carboxylate <=> L-Glutamate 5-semialdehyde. L-Glutamate 5-semialdehyde <=> (S)-1-Pyrroline-5-carboxylate + H2O (R03314). Non-enzymatic.
3. L-Glutamate 5-semialdehyde => L-Glutamate. L-Glutamate 5-semialdehyde + NADP+ + H2O <=> L-Glutamate + NADPH + H+ (R13148, EC 1.2.1.88). Catalysed by RHH-type transcriptional regulator, proline utilization regulon repressor / proline dehydrogenase / delta 1-pyrroline-5-carboxylate dehydrogenase: putA.

## Polyamine biosynthesis, arginine => agmatine => putrescine => spermidine (module M00133, partly present)
1. L-Arginine => Agmatine. L-Arginine <=> Agmatine + CO2 (R00566, EC 4.1.1.19). Catalysed by arginine decarboxylase: speA (RE428_06670).
2. Agmatine => Putrescine. Reaction R01157.
3. New starting compound: S-Adenosyl-L-methionine => S-Adenosylmethioninamine. S-Adenosyl-L-methionine + H+ <=> S-Adenosylmethioninamine + CO2 (R00178, EC 4.1.1.50). Catalysed by S-adenosylmethionine decarboxylase: speD (RE428_44880).
4. S-Adenosylmethioninamine + Putrescine => Spermidine. Reaction R01920.

## Further reactions
  (S)-1-Pyrroline-5-carboxylate <=> L-Proline. L-Proline + NAD+ <=> (S)-1-Pyrroline-5-carboxylate + NADH + H+ (R01248, EC 1.5.1.2). Catalysed by pyrroline-5-carboxylate reductase: proC.
  4-Guanidinobutanamide => 4-Guanidinobutanoate. 4-Guanidinobutanamide + H2O <=> 4-Guanidinobutanoate + Ammonia (R03180, EC 3.5.1.4). Catalysed by amidase: RE428_03060, RE428_04050, RE428_22450.
  Creatinine <=> Creatine. Creatinine + H2O <=> Creatine (R01884, EC 3.5.2.10). Catalysed by creatinine amidohydrolase: RE428_27370.
  L-Glutamate 5-semialdehyde => L-Glutamate. L-Glutamate 5-semialdehyde + NAD+ + H2O <=> L-Glutamate + NADH + H+ (R00245, EC 1.2.1.88). Catalysed by RHH-type transcriptional regulator, proline utilization regulon repressor / proline dehydrogenase / delta 1-pyrroline-5-carboxylate dehydrogenase: putA.
  (S)-1-Pyrroline-5-carboxylate => L-Glutamate. (S)-1-Pyrroline-5-carboxylate + NAD+ + 2 H2O <=> L-Glutamate + NADH + H+ (R00707, EC 1.2.1.88). Catalysed by RHH-type transcriptional regulator, proline utilization regulon repressor / proline dehydrogenase / delta 1-pyrroline-5-carboxylate dehydrogenase: putA.
  L-1-Pyrroline-3-hydroxy-5-carboxylate => Hydroxyproline. Hydroxyproline + NAD+ <=> L-1-Pyrroline-3-hydroxy-5-carboxylate + NADH + H+ (R03291, EC 1.5.1.2). Catalysed by pyrroline-5-carboxylate reductase: proC.
  L-1-Pyrroline-3-hydroxy-5-carboxylate => Hydroxyproline. Hydroxyproline + NADP+ <=> L-1-Pyrroline-3-hydroxy-5-carboxylate + NADPH + H+ (R03293, EC 1.5.1.2). Catalysed by pyrroline-5-carboxylate reductase: proC.
  L-4-Hydroxyglutamate semialdehyde => L-erythro-4-Hydroxyglutamate. L-erythro-4-Hydroxyglutamate + NADH + H+ <=> L-4-Hydroxyglutamate semialdehyde + NAD+ + H2O (R05051, EC 1.2.1.88). Catalysed by RHH-type transcriptional regulator, proline utilization regulon repressor / proline dehydrogenase / delta 1-pyrroline-5-carboxylate dehydrogenase: putA.
  L-erythro-4-Hydroxyglutamate => (4R)-4-Hydroxy-2-oxoglutarate. L-erythro-4-Hydroxyglutamate + 2-Oxoglutarate <=> (4R)-4-Hydroxy-2-oxoglutarate + L-Glutamate (R05052, EC 2.6.1.1). Catalysed by aspartate aminotransferase: RE428_28170, RE428_44320.
  L-1-Pyrroline-3-hydroxy-5-carboxylate => L-erythro-4-Hydroxyglutamate. L-1-Pyrroline-3-hydroxy-5-carboxylate + NAD+ + 2 H2O <=> L-erythro-4-Hydroxyglutamate + NADH + H+ (R04444, EC 1.2.1.88). Catalysed by RHH-type transcriptional regulator, proline utilization regulon repressor / proline dehydrogenase / delta 1-pyrroline-5-carboxylate dehydrogenase: putA.
  L-1-Pyrroline-3-hydroxy-5-carboxylate => L-erythro-4-Hydroxyglutamate. L-1-Pyrroline-3-hydroxy-5-carboxylate + NADP+ + 2 H2O <=> L-erythro-4-Hydroxyglutamate + NADPH + H+ (R04445, EC 1.2.1.88). Catalysed by RHH-type transcriptional regulator, proline utilization regulon repressor / proline dehydrogenase / delta 1-pyrroline-5-carboxylate dehydrogenase: putA.
  Peptide => L-Proline. Peptide + H2O <=> L-Proline + Peptide (R00135, EC 3.4.11.5). Catalysed by proline iminopeptidase: pip (RE428_09060).
  cis-3-Hydroxy-L-proline => 1-Pyrroline-2-carboxylate. cis-3-Hydroxy-L-proline <=> 1-Pyrroline-2-carboxylate + H2O (R11625, EC 4.2.1.171). Catalysed by cis-L-3-hydroxyproline dehydratase: RE428_12230.

## Modules complete in this genome
  Proline biosynthesis, glutamate => proline (M00015)
  Arginine succinyltransferase pathway, arginine => glutamate (M00879)
  Proline degradation, proline => glutamate (M00970)
